Other types of O-glycan biosynthesis - Mycobacterium shigaense
KEGG pathway mshg00514
Organism: Mycobacterium shigaense (Prokaryotes > Bacteria > Actinomycetota > Mycobacterium)
Genes are placed on KEGG's reference pathway by orthology. The organism may not use every step.
Class: Metabolism > Glycan biosynthesis and metabolism

O-linked glycosylation is the attachment of monosaccharides to the hydroxyl groups of amino acids, mostly serine and threonine, and is found in eukaryotes, archaea and bacteria. O-glycans exhibit diverse types of modifications where the innermost monosaccharide is N-acetylgalactosamine (map00512), mannose in mammals (map00515), and others (this map) including N-acetylglucosamine, fucose, glucose, galactose, mannose in yeast and arabinose in plants.

Reactions:
Dolichyl phosphate D-mannose + [Protein]-L-serine <=> Dolichyl phosphate + G13027 (R07620, EC 2.4.1.109). Catalysed by dolichyl-phosphate-mannose-protein mannosyltransferase: MSG_04038.
